Arginine and proline metabolism - Methanothermus fervidus
KEGG pathway mfv00330
Organism: Methanothermus fervidus (Prokaryotes > Archaea > Methanobacteriota > Methanothermus)
Genes are placed on KEGG's reference pathway by orthology. The organism may not use every step.
Class: Metabolism > Amino acid metabolism

## Polyamine biosynthesis, arginine => agmatine => putrescine => spermidine (module M00133, partly present)
1. L-Arginine => Agmatine. L-Arginine <=> Agmatine + CO2 (R00566, EC 4.1.1.19). Catalysed by arginine decarboxylase: Mfer_1202.
2. Agmatine => Putrescine. Agmatine + H2O <=> Putrescine + Urea (R01157, EC 3.5.3.11). Catalysed by agmatinase: Mfer_1200.
3. New starting compound: S-Adenosyl-L-methionine => S-Adenosylmethioninamine. Reaction R00178. No gene is listed for this step.
4. S-Adenosylmethioninamine + Putrescine => Spermidine. Reaction R01920. No gene is listed for this step.

## Further reactions
- L-erythro-4-Hydroxyglutamate => (4R)-4-Hydroxy-2-oxoglutarate. L-erythro-4-Hydroxyglutamate + 2-Oxoglutarate <=> (4R)-4-Hydroxy-2-oxoglutarate + L-Glutamate (R05052, EC 2.6.1.1). Catalysed by aspartate aminotransferase: Mfer_0026.

## Other genes on the map
- Mfer_0748: LOR/SDH bifunctional protein [K28013; EC 4.3.1.12]
